Organism: Lupinus albus
Source: MapMan bin assignment (PLAZA 5.0)

Subgroup 1 (2):
Lalb_Chr21g0316661 Lalb_Chr25g0286991

Subgroup 2 (12):
Lalb_Chr02g0157761, Lalb_Chr02g0157771, Lalb_Chr04g0250151, Lalb_Chr06g0165421, Lalb_Chr12g0196181, Lalb_Chr14g0363291, Lalb_Chr14g0363301, Lalb_Chr14g0363311, Lalb_Chr14g0363321, Lalb_Chr14g0363331, Lalb_Chr14g0363341, Lalb_Chr22g0360461

Subgroup 3 (4):
Lalb_Chr04g0261291, Lalb_Chr05g0213301, Lalb_Chr14g0368611, Lalb_Chr16g0378571

Subgroup 4 (2):
Lalb_Chr20g0123411, Lalb_Chr18g0060861

MapMan bin: Lipid metabolism > lipid degradation > triacylglycerol lipase activities > diacyl-/triacylglycerol lipase activities
Identifier: 5.7.1.2
Parent bin: Lipid metabolism > lipid degradation > triacylglycerol lipase activities
Child terms with annotated genes: Lipid metabolism > lipid degradation > triacylglycerol lipase activities > diacyl-/triacylglycerol lipase activities > lipase (Patatin/SDP) (2); Lipid metabolism > lipid degradation > triacylglycerol lipase activities > diacyl-/triacylglycerol lipase activities > lipase (LIP) (12); Lipid metabolism > lipid degradation > triacylglycerol lipase activities > diacyl-/triacylglycerol lipase activities > lipase (OBL) (4); Lipid metabolism > lipid degradation > triacylglycerol lipase activities > diacyl-/triacylglycerol lipase activities > lipase (ATGL) (2)
